Phytohormone action > jasmonic acid > conjugation and degradation > jasmonoyl-amino acid synthetase (JAR1)
Manihot esculenta, MapMan bin assignment (MapMan store resource 540)

Identifier: 11.7.3.2
Parent bin: Phytohormone action > jasmonic acid > conjugation and degradation

Genes assigned to this bin (2):
- LOC110614736 (jasmonoyl--L-amino acid synthetase JAR6)
- LOC110615559 (jasmonoyl--L-amino acid synthetase JAR4)
